Organism: Toxostoma redivivum. Proteins placed by automatic annotation (unreviewed entries).

Sub-pathway: CTP from UDP
Step 2 of 2: CTP synthase (glutamine hydrolyzing) (EC 6.3.4.2). Genes: Ctps1 (TOXRED_R13661, A0A7K5JBH7), Ctps2 (TOXRED_R12950, A0A7K5JDJ9)
  UTP + L-glutamine + ATP + H2O = CTP + L-glutamate + ADP + phosphate + 2 H(+) [RHEA:26426]

Pathway: CTP biosynthesis via de novo pathway (pyrimidine metabolism) in Toxostoma redivivum.
